RNA processing > organelle machinery > RNA modification > C-to-U RNA editing > PPR-type RNA editing factor activities > RNA editing factor (CRR22)
Phyllostachys edulis, MapMan bin assignment (PLAZA 5.0)

Identifier: 16.11.3.3.4.45
Parent bin: RNA processing > organelle machinery > RNA modification > C-to-U RNA editing > PPR-type RNA editing factor activities

Genes assigned to this bin (1):
- PH02Gene17111
